# Ubiquinone and other terpenoid-quinone biosynthesis - Paenilisteria newyorkensis
KEGG pathway lnw00130
Organism: Paenilisteria newyorkensis (Prokaryotes > Bacteria > Bacilli > Paenilisteria)
The steps and any description are KEGG's general ones. This genome's genes are matched to them by orthology.
Class: Metabolism > Metabolism of cofactors and vitamins

Ubiquinone (UQ), also called coenzyme Q, and plastoquinone (PQ) are electron carriers in oxidative phosphorylation and photosynthesis, respectively. The quinoid nucleus of ubiquinone is derived from the shikimate pathway; 4-hydroxybenzoate is directly formed from chorismate in bacteria, while it can be formed from either chorismate or tyrosine in yeast. The following biosynthesis of terpenoid moiety involves reactions of prenylation, decarboxylation, and three hydroxylations alternating with three methylations. The order of these reactions are somewhat different between bacteria and yeast. Phylloquinone (vitamin K1), menaquinone (vitamin K2), and tocopherol (vitamin E) are fat-soluble vitamins. Phylloquinone is a compound present in all photosynthetic plants serving as a cofactor for photosystem I-mediated electron transport. Menaquinone is an obligatory component of the electron-transfer pathway in bacteria.

Menaquinone biosynthesis, chorismate (+ polyprenyl-PP) => menaquinol (module M00116, partly present)
1) Chorismate <=> Isochorismate (R01717, EC 5.4.4.2). Catalysed by menaquinone-specific isochorismate synthase: OTR81_11250.
2) Isochorismate => 2-Succinyl-5-enolpyruvyl-6-hydroxy-3-cyclohexene-1-carboxylate. Isochorismate + 2-Oxoglutarate <=> 2-Succinyl-5-enolpyruvyl-6-hydroxy-3-cyclohexene-1-carboxylate + CO2 (R08165, EC 2.2.1.9). Catalysed by 2-succinyl-5-enolpyruvyl-6-hydroxy-3-cyclohexene-1-carboxylate synthase: menD (OTR81_11255).
3) 2-Succinyl-5-enolpyruvyl-6-hydroxy-3-cyclohexene-1-carboxylate => (1R,6R)-6-Hydroxy-2-succinylcyclohexa-2,4-diene-1-carboxylate. 2-Succinyl-5-enolpyruvyl-6-hydroxy-3-cyclohexene-1-carboxylate <=> (1R,6R)-6-Hydroxy-2-succinylcyclohexa-2,4-diene-1-carboxylate + Pyruvate (R08166, EC 4.2.99.20). Catalysed by 2-succinyl-6-hydroxy-2,4-cyclohexadiene-1-carboxylate synthase: menH (OTR81_11260).
4) (1R,6R)-6-Hydroxy-2-succinylcyclohexa-2,4-diene-1-carboxylate => 2-Succinylbenzoate. 2-Succinylbenzoate + H2O <=> (1R,6R)-6-Hydroxy-2-succinylcyclohexa-2,4-diene-1-carboxylate (R04031, EC 4.2.1.113). Catalysed by o-succinylbenzoate synthase: menC (OTR81_02300).
5) 2-Succinylbenzoate => 2-Succinylbenzoyl-CoA. ATP + 2-Succinylbenzoate + CoA <=> AMP + Diphosphate + 2-Succinylbenzoyl-CoA (R04030, EC 6.2.1.26). Catalysed by o-succinylbenzoate---CoA ligase: OTR81_11270.
6) 2-Succinylbenzoyl-CoA <=> 1,4-Dihydroxy-2-naphthoyl-CoA. 2-Succinylbenzoyl-CoA <=> 1,4-Dihydroxy-2-naphthoyl-CoA + H2O (R07263, EC 4.1.3.36). Catalysed by naphthoate synthase: menB (OTR81_11265).
7) 1,4-Dihydroxy-2-naphthoyl-CoA => 1,4-Dihydroxy-2-naphthoate. Reaction R07262. No gene is listed for this step.
8) 1,4-Dihydroxy-2-naphthoate + all-trans-Polyprenyl diphosphate => Demethylmenaquinol. all-trans-Polyprenyl diphosphate + 1,4-Dihydroxy-2-naphthoate <=> Demethylmenaquinol + Diphosphate + CO2 (R10757, EC 2.5.1.74). Catalysed by 1,4-dihydroxy-2-naphthoate polyprenyltransferase: OTR81_11245.
9) Demethylmenaquinol => Menaquinol. Demethylmenaquinol + S-Adenosyl-L-methionine <=> Menaquinol + S-Adenosyl-L-homocysteine (R09736, EC 2.1.1.163). Catalysed by demethylmenaquinone methyltransferase / 2-methoxy-6-polyprenyl-1,4-benzoquinol methylase: OTR81_14670.

Further reactions
* 2-Methoxy-6-all-trans-polyprenyl-1,4-benzoquinol => 5-Methoxy-2-methyl-3-(all-trans-polyprenyl)benzene-1,4-diol. S-Adenosyl-L-methionine + 2-Methoxy-6-all-trans-polyprenyl-1,4-benzoquinol <=> S-Adenosyl-L-homocysteine + 5-Methoxy-2-methyl-3-(all-trans-polyprenyl)benzene-1,4-diol (R09737, EC 2.1.1.201). Catalysed by demethylmenaquinone methyltransferase / 2-methoxy-6-polyprenyl-1,4-benzoquinol methylase: OTR81_14670.
* Phylloquinone => Phylloquinol. Phylloquinone + NADH + H+ <=> Phylloquinol + NAD+ (R03816, EC 1.6.5.2). Catalysed by NAD(P)H dehydrogenase (quinone): OTR81_02985.
* Menaquinone => Menaquinol. Menaquinone + H+ + NADH <=> Menaquinol + NAD+ (R02964, EC 1.6.5.2). Catalysed by NAD(P)H dehydrogenase (quinone): OTR81_02985.
* 2-Polyprenyl-6-methoxy-1,4-benzoquinone + S-Adenosyl-L-methionine <=> 2-Polyprenyl-3-methyl-6-methoxy-1,4-benzoquinone + S-Adenosyl-L-homocysteine (R08774). Catalysed by demethylmenaquinone methyltransferase / 2-methoxy-6-polyprenyl-1,4-benzoquinol methylase: OTR81_14670.

Compounds on the reference map, across all species
L-Tyrosine; 4-Hydroxybenzoate; p-Coumaroyl-CoA; Chorismate; Geranyl diphosphate; Geranylgeranyl diphosphate; Ubiquinol; Ubiquinone; trans-Cinnamate; Homogentisate; 4-Coumarate; Menaquinone; Isochorismate; 3-(4-Hydroxyphenyl)pyruvate; Phylloquinone; alpha-Tocopherol; gamma-Tocopherol; 2-Succinylbenzoate; 4-Hydroxybenzoyl-CoA; 2-Succinylbenzoyl-CoA; Phylloquinol; 1,4-Dihydroxy-2-naphthoate; (R)-3-(4-Hydroxyphenyl)lactate; 4-(beta-D-Glucosyloxy)benzoate; all-trans-Nonaprenyl diphosphate; Phytyl diphosphate; 2-Polyprenylphenol; (1R,6R)-6-Hydroxy-2-succinylcyclohexa-2,4-diene-1-carboxylate; Menaquinol; all-trans-Polyprenyl diphosphate; 4-Hydroxy-3-polyprenylbenzoate; Vitamin K1 epoxide; Spirodilactone; Geranylhydroquinone; 2-Phytyl-1,4-naphthoquinone; delta-Tocopherol; beta-Tocopherol; alpha-Tocotrienol; beta-Tocotrienol; gamma-Tocotrienol; delta-Tocotrienol; 1,4-Dihydroxy-2-naphthoyl-CoA; 2-Methyl-6-phytylquinol; 2,3-Dimethyl-5-phytylquinol; 2-Succinyl-5-enolpyruvyl-6-hydroxy-3-cyclohexene-1-carboxylate; Plastoquinol-9; Futalosine; Dehypoxanthine futalosine; Cyclic dehypoxanthine futalosine; 1,4-Dihydroxy-6-naphthoate; Shikonin; 2-Polyprenyl-6-hydroxyphenol; 2-Polyprenyl-6-methoxyphenol; 3,4-Dihydroxy-5-polyprenylbenzoate; 3-Methoxy-4-hydroxy-5-polyprenylbenzoate; 2-Polyprenyl-3-methyl-6-methoxy-1,4-benzoquinone; 2-Polyprenyl-3-methyl-5-hydroxy-6-methoxy-1,4-benzoquinone; 2-Methyl-6-solanyl-1,4-benzoquinol; Geranyl-hydroxybenzoate; 3''-Hydroxy-geranylhydroquinone; Deoxyshikonin; Dihydroechinofuran; Dihydroshikonofuran; Demethylmenaquinol; 2-Methoxy-6-all-trans-polyprenyl-1,4-benzoquinol; 5-Methoxy-2-methyl-3-(all-trans-polyprenyl)benzene-1,4-diol; 2,3-Epoxymenaquinone; 6-Geranylgeranyl-2-methylbenzene-1,4-diol; 6-Geranylgeranyl-2,3-dimethylbenzene-1,4-diol; 3-[(1-Carboxyvinyl)oxy]benzoate; 6-Amino-6-deoxyfutalosine; Demethylphylloquinol; 3-Demethylubiquinol; 2-Carboxy-1,4-naphthoquinone

Related pathways
* Oxidative phosphorylation; Phenylalanine, tyrosine and tryptophan biosynthesis; Terpenoid backbone biosynthesis
